Pathway: Ribosome biogenesis in eukaryotes - Oryctolagus cuniculus (rabbit)
KEGG pathway ocu03008
Organism: Oryctolagus cuniculus (rabbit) (Eukaryotes > Animals > Mammals > Lagomorpha)
The steps and any description are KEGG's general ones. This genome's genes are matched to them by orthology.
Class: Genetic Information Processing > Translation

Ribosomes are the cellular factories responsible for making proteins. In eukaryotes, ribosome biogenesis involves the production and correct assembly of four rRNAs and about 80 ribosomal proteins. It requires hundreds of factors not present in the mature particle. In the absence of these proteins, ribosome biogenesis is stalled and cell growth is terminated even under optimal growth conditions. The primary pre-rRNA transcript is assembled into the 90S pre-ribosome, which contains both 40S and 60S assembly factors. Within this complex, the pre-rRNA is cleaved. pre-60S ribosomes are subjected to several sequential processing steps in the nucleoplasm involving numerous assembly intermediates before it is exported to the cytoplasm and matured into the 60S ribosomal subunit. The pre-40S ribosome is matured to the small ribosomal subunit in the cytoplasm by cleavage.

[Genes]
- CSNK2B (100301531): casein kinase 2 beta [K03115]
- CSNK2A1 (100301533): casein kinase 2 alpha 1 [K03097; EC 2.7.11.1]
- CSNK2A2 (100337973): casein kinase 2 alpha 2 [K03097; EC 2.7.11.1]
- NOL6 (100344701): nucleolar protein 6 [K14544]
- RRP7A (100355409): ribosomal RNA processing 7 homolog [K14545]
- WDR43 (100346179): WD repeat domain 43 [K14546]
- UTP4 (100355535): UTP4, small subunit processome component [K14548]
- UTP15 (100340349): UTP15, small subunit processome component [K14549]
- HEATR1 (100349266): HEAT repeat containing 1 [K14550]
- WDR75 (100355194): WD repeat domain 75 [K14552]
- UTP18 (100339092): UTP18, small subunit processome component [K14553]
- WDR36 (100351582): WD repeat domain 36 [K14554]
- WDR3 (100355708): WD repeat domain 3 [K14556]
- UTP6 (100352606): UTP6, small subunit processome component [K14557]
- MPHOSPH10 (100343495): M-phase phosphoprotein 10 [K14559]
- IMP3 (100342845): IMP3, U3 small nucleolar ribonucleoprotein [K14560]
- IMP4 (100358780): IMP4 homolog, U3 small nucleolar ribonucleoprotein [K14561]
- TCOF1 (100341764): treacle ribosome biogenesis factor 1 [K14562]
- FBL (100342094): fibrillarin [K14563; EC 2.1.1.-]
- FBLL1 (100356537): rRNA/tRNA 2'-O-methyltransferase fibrillarin-like protein 1 [K14563; EC 2.1.1.-]
- NOP56 (100352750): NOP56 ribonucleoprotein [K14564]
- NOP58 (100350995): NOP58 ribonucleoprotein [K14565]
- SNU13 (100351699): SNU13 homolog, small nuclear ribonucleoprotein (U4/U6.U5) [K12845]
- DKC1 (100340288): dyskerin pseudouridine synthase 1 [K11131; EC 5.4.99.-]
- NHP2 (100337799): NHP2 ribonucleoprotein [K11129]
- GAR1 (100358023): GAR1 ribonucleoprotein [K11128]
- NOP10 (100344594): H/ACA ribonucleoprotein complex subunit 3 [K11130]
- FCF1 (100340275): FCF1 rRNA-processing protein [K14566]
- UTP14A (100347274): UTP14A small subunit processome component [K14567]
- DROSHA (100349331): drosha ribonuclease III [K03685; EC 3.1.26.3]
- EMG1 (100342038): EMG1, N1-specific pseudouridine methyltransferase [K14568; EC 2.1.1.260]
- BMS1 (100339194): BMS1, ribosome biogenesis factor [K14569]
- NAT10 (100340636): N-acetyltransferase 10 [K14521; EC 2.3.1.-]
- RCL1 (100347543): RNA terminal phosphate cyclase like 1 [K11108]
- POP1 (100339220): POP1 homolog, ribonuclease P/MRP subunit [K01164; EC 3.1.26.5]
- RPP38 (100351937): ribonuclease P/MRP subunit p38 [K14523; EC 3.1.26.5]
- 100343235: ribonuclease P protein subunit p38 [K14523; EC 3.1.26.5]
- POP4 (100351294): POP4 homolog, ribonuclease P/MRP subunit [K03538; EC 3.1.26.5]
- POP5 (100351855): POP5 homolog, ribonuclease P/MRP subunit [K03537; EC 3.1.26.5]
- RPP25 (100343857): ribonuclease P/MRP subunit p25 [K14525; EC 3.1.26.5]
- RPP25L (100342169): ribonuclease P/MRP subunit p25 like [K14525; EC 3.1.26.5]
- POP7 (100341086): POP7 homolog, ribonuclease P/MRP subunit [K14527; EC 3.1.26.5]
- RPP30 (100340340): ribonuclease P/MRP subunit p30 [K03539; EC 3.1.26.5]
- RPP40 (100351447): ribonuclease P/MRP subunit p40 [K14530; EC 3.1.26.5]
- 103350856: RNA exonuclease 1 homolog [K14570; EC 3.1.-.-]
- 103351700: RNA exonuclease 1 homolog [K14570; EC 3.1.-.-]
- REXO5 (100351490): putative RNA exonuclease NEF-sp [K14570; EC 3.1.-.-]
- 103345755: putative exonuclease GOR [K14570; EC 3.1.-.-]
- REXO2 (100338541): RNA exonuclease 2 [K13288; EC 3.1.-.-]
- XRN1 (100351589): 5'-3' exoribonuclease 1 [K12618; EC 3.1.13.-]
- XRN2 (100353161): 5'-3' exoribonuclease 2 [K12619; EC 3.1.13.-]
- 100343001: nucleolar GTP-binding protein 1-like [K06943]
- GTPBP4 (100337853): nucleolar GTP-binding protein 1 [K06943]
- 100356168: nucleolar GTP-binding protein 1 [K06943]
- GNL2 (100354071): G protein nucleolar 2 [K14537]
- CERS2 (100355139): ceramide synthase 2 [K14537]
- GNL3L (100343424): G protein nucleolar 3 like [K14538]
- GNL3 (100348740): G protein nucleolar 3 [K14538]
- NVL (100355144): nuclear VCP-like [K14571]
- MDN1 (100350752): midasin AAA ATPase 1 [K14572]
- RBM28 (100338231): RNA binding motif protein 28 [K14573]
- NOB1 (100342697): NIN1/PSMD8 binding protein 1 homolog [K11883]
- RAN (100352306): RAN, member RAS oncogene family [K07936]
- 100357230: GTP-binding nuclear protein Ran [K07936]
- XPO1 (100343451): exportin 1 [K14290]
- NMD3 (100354546): NMD3 ribosome export adaptor [K07562]
- NXF1 (100347351): nuclear RNA export factor 1 [K14284]
- 100342837: nuclear RNA export factor 2 [K14284]
- 103351963: nuclear RNA export factor 2 [K14284]
- NXF2 (100340535): nuclear RNA export factor 2 [K14284]
- 100339773: nuclear RNA export factor 2 [K14284]
- NXF3 (100338777): nuclear RNA export factor 3 [K14284]
- NXT2 (100339936): nuclear transport factor 2 like export factor 2 [K14285]
- NXT1 (100351903): nuclear transport factor 2 like export factor 1 [K14285]
- EIF6 (100344140): eukaryotic translation initiation factor 6 [K03264]
- SBDS (100353886): SBDS ribosome assembly guanine nucleotide exchange factor [K14574]
- EFL1 (100354136): elongation factor like GTPase 1 [K14536; EC 3.6.5.-]
- LSG1 (100337744): large 60S subunit nuclear export GTPase 1 [K14539; EC 3.6.1.-]
- AFG2A (100344932): spermatogenesis associated 5 [K14575]
- AK6 (103349645): adenylate kinase 6 [K18532; EC 2.7.4.3]
- 100355082: adenylate kinase isoenzyme 6-like [K18532; EC 2.7.4.3]
- RIOK1 (100354362): RIO kinase 1 [K07178; EC 2.7.11.1]
- RIOK2 (100347237): RIO kinase 2 [K07179; EC 2.7.11.1]
- 12S_rRNA: 12S ribosomal RNA [K01979]
- RN18S (100328976): 18S ribosomal RNA [K01979]
- 16S_rRNA: 16S ribosomal RNA [K01982]

[Related pathways]
- Ribosome

[References]
- Freed EF et al. When ribosomes go bad: diseases of ribosome biogenesis. Mol Biosyst 6:481-93 (2010) doi:10.1039/b919670f
- Perez-Fernandez J et al. The 90S preribosome is a multimodular structure that is assembled through a hierarchical mechanism. Mol Cell Biol 27:5414-29 (2007) doi:10.1128/MCB.00380-07
- Strunk BS and Karbstein K. Powering through ribosome assembly. RNA 15:2083-104 (2009) doi:10.1261/rna.1792109
- Granneman S and Baserga SJ. Ribosome biogenesis: of knobs and RNA processing. Exp Cell Res 296:43-50 (2004) doi:10.1016/j.yexcr.2004.03.016
- Kressler D et al. Driving ribosome assembly. Biochim Biophys Acta 1803:673-83 (2010) doi:10.1016/j.bbamcr.2009.10.009
